UTS2R
Organism: Pan troglodytes

Ligands in cell-cell communication lists:
- UTS2: listed by ConnectomeDB2025; inferred from the human pair; PMID 10499587, 10581185, 11976263, 12238917, 14550283, 15852036
- UTS2B: listed by ConnectomeDB2025; inferred from the human pair; PMID 14550283